(R)-pantothenate biosynthesis in Microbacterium kyungheense

Class: Cofactor biosynthesis. Proteins placed by automatic annotation (unreviewed entries).

Sub-pathway: (R)-pantoate from 3-methyl-2-oxobutanoate
Step 1 of 2: 3-methyl-2-oxobutanoate hydroxymethyltransferase (EC 2.1.2.11). Genes: panB (FB391_0154, A0A543FJ21)
  (6R)-5,10-methylene-5,6,7,8-tetrahydrofolate + 3-methyl-2-oxobutanoate + H2O = 2-dehydropantoate + (6S)-5,6,7,8-tetrahydrofolate [RHEA:11824]

Sub-pathway: (R)-pantothenate from (R)-pantoate and beta-alanine
Step 1 of 1: pantoate--beta-alanine ligase (AMP-forming) (EC 6.3.2.1). Genes: panC (FB391_0153, A0A543FJ17), panC (FB391_0008, A0A543FJ26)
  (R)-pantoate + beta-alanine + ATP = (R)-pantothenate + AMP + diphosphate + H(+) [RHEA:10912]
